Heme A biosynthesis in Yoonia rosea

Class: Porphyrin-containing compound metabolism. Proteins placed by automatic annotation (unreviewed entries).

Sub-pathway: heme A from heme O
Step 1 of 1: heme a synthase (EC 1.17.99.9). Genes: ctaA (SAMN05421665_0717, A0A1R3WJP7)
  Fe(II)-heme o + 2 A + H2O = Fe(II)-heme a + 2 AH2 [RHEA:63388]
